putrescine biosynthesis II

Organism: Cajanus Cajan
Source: PigeonpeaCyc enzyme list, placed on PMN pathways by enzyme name (computationally predicted pathway/genome database)

Reaction steps:
1. L-arginine + H+ => agmatine + CO2 (EC 4.1.1.19; ARGDECARBOX-RXN; location: periplasm (sensu Gram-negative Bacteria), cytosol)
   enzyme: arginine decarboxylase, biosynthetic, encoded by CAJAN_19002.1, CAJAN_11921.1
2. H2O + agmatine => ammonium + N-carbamoylputrescine (EC 3.5.3.12; AGMATINE-DEIMINASE-RXN)
   enzyme: agmatine deaminase, encoded by CAJAN_02921.1
3. 2 H+ + N-carbamoylputrescine + H2O => putrescine + CO2 + ammonium (EC 3.5.1.53; N-CARBAMOYLPUTRESCINE-AMIDASE-RXN)
   enzyme: N-carbamoylputrescine amidohydrolase, encoded by CAJAN_40367.1, CAJAN_31745.1

Genes (5): CAJAN_19002.1, CAJAN_11921.1, CAJAN_02921.1, CAJAN_40367.1, CAJAN_31745.1

Identifier: PWY-43
Pathway class: Putrescine Biosynthesis
Part of: superpathway of polyamine biosynthesis II
Linked pathways: putrescine -> spermidine biosynthesis I
Evidence in the reference record: computational

Summary (from the reference record of this pathway):
General Information: The polyamines (the most common of which are putrescine, spermidine and spermine) are a group of positively charged organic polycations that are involved in many biological processes, including binding to nucleic acids, stabilizing membranes, and stimulating several enzymes. In plants, polyamines have been involved in senescence and morphogenesis [PMID 11537482]. Their specific molecular functions in vivo are however not yet fully understood. putrescine and spermidine are found in all life forms, and spermine is found mostly in eukaryotes. putrescine is formed from L-arginine by arginine decarboxylase (ADC) (this pathway or, putatively, via putrescine biosynthesis I). [Note: putrescine can also be formed directly from L-ornithine by ornithine decarboxylase (ODC; EC 4.1.1.7). However, it has been shown in the literature that Arabidopsis thaliana most likely lacks enzymes catalyzing reaction EC 4.1.1.17 [PMID 11576438] (but is present in other plant species).] There are two flavors of the ADC pathway. In both cases L-arginine is first converted to agmatine by a biosynthetic arginine decarboxylase. However, in enterobacteria and mycobacteria agmatine is converted directly to putrescine by the enzyme agmatinase (this pathway), while in higher plants, Pseudomonas spp., Aeromonas spp., and lactic bacteria, agmatine is first hydrolyzed by agmatine deiminase into N-carbamoylputrescine and ammonia, and putrescine is formed by removal of the ureido group from N-carbamoylputrescine by the enzyme N-carbamoylputrescine amidohydrolase (this pathway).
